Reactions with no subsystem in Kluyveromyces lactis (part 15 of 17)
Subsystem of ecModel_batch (Yeast-Species-GEMs, ec_Kluyveromyces_lactis_GEM), a genome-scale metabolic model of Kluyveromyces lactis. It holds 3409 reactions and 647 genes.

- 1-phosphatidyl-1D-myo-inositol 4,5-bisphosphate (1-18:0, 2-18:1) [cytoplasm] -> 1-phosphatidyl-1D-myo-inositol 4,5-bisphosphate (1-18:0, 2-18:1) [cell envelope]. 1-phosphatidyl-1D-myo-inositol 4,5-bisphosphate (1-18:0, 2-18:1) transport, cell envelope-cytoplasm (reversible), no gene assigned.
- 1-phosphatidyl-1D-myo-inositol 4,5-bisphosphate (1-18:0, 2-18:1) [cell envelope] -> 1-phosphatidyl-1D-myo-inositol 4,5-bisphosphate (1-18:0, 2-18:1) [endoplasmic reticulum membrane]. 1-phosphatidyl-1D-myo-inositol 4,5-bisphosphate (1-18:0, 2-18:1) transport, cell envelope-ER membrane, no gene assigned.
- 1-phosphatidyl-1D-myo-inositol 4,5-bisphosphate (1-18:0, 2-18:1) [endoplasmic reticulum membrane] -> 1-phosphatidyl-1D-myo-inositol 4,5-bisphosphate (1-18:0, 2-18:1) [cell envelope]. 1-phosphatidyl-1D-myo-inositol 4,5-bisphosphate (1-18:0, 2-18:1) transport, cell envelope-ER membrane (reversible), no gene assigned.
- 1-phosphatidyl-1D-myo-inositol 4,5-bisphosphate (1-18:0, 2-18:1) [cytoplasm] -> 1-phosphatidyl-1D-myo-inositol 4,5-bisphosphate (1-18:0, 2-18:1) [nucleus]. 1-phosphatidyl-1D-myo-inositol 4,5-bisphosphate (1-18:0, 2-18:1) transport, nucleus-cytoplasm (reversible), no gene assigned.
- 1-phosphatidyl-1D-myo-inositol 4,5-bisphosphate (1-18:0, 2-18:1) [nucleus] -> 1-phosphatidyl-1D-myo-inositol 4,5-bisphosphate (1-18:0, 2-18:1) [cytoplasm]. 1-phosphatidyl-1D-myo-inositol 4,5-bisphosphate (1-18:0, 2-18:1) transport, nucleus-cytoplasm, no gene assigned.
- 1-phosphatidyl-1D-myo-inositol 4,5-bisphosphate (1-18:1, 2-18:1) [cell envelope] -> 1-phosphatidyl-1D-myo-inositol 4,5-bisphosphate (1-18:1, 2-18:1) [cytoplasm]. 1-phosphatidyl-1D-myo-inositol 4,5-bisphosphate (1-18:1, 2-18:1) transport, cell envelope-cytoplasm, no gene assigned.
- 1-phosphatidyl-1D-myo-inositol 4,5-bisphosphate (1-18:1, 2-18:1) [cytoplasm] -> 1-phosphatidyl-1D-myo-inositol 4,5-bisphosphate (1-18:1, 2-18:1) [cell envelope]. 1-phosphatidyl-1D-myo-inositol 4,5-bisphosphate (1-18:1, 2-18:1) transport, cell envelope-cytoplasm (reversible), no gene assigned.
- 1-phosphatidyl-1D-myo-inositol 4,5-bisphosphate (1-18:1, 2-18:1) [cell envelope] -> 1-phosphatidyl-1D-myo-inositol 4,5-bisphosphate (1-18:1, 2-18:1) [endoplasmic reticulum membrane]. 1-phosphatidyl-1D-myo-inositol 4,5-bisphosphate (1-18:1, 2-18:1) transport, cell envelope-ER membrane, no gene assigned.
- 1-phosphatidyl-1D-myo-inositol 4,5-bisphosphate (1-18:1, 2-18:1) [endoplasmic reticulum membrane] -> 1-phosphatidyl-1D-myo-inositol 4,5-bisphosphate (1-18:1, 2-18:1) [cell envelope]. 1-phosphatidyl-1D-myo-inositol 4,5-bisphosphate (1-18:1, 2-18:1) transport, cell envelope-ER membrane (reversible), no gene assigned.
- 1-phosphatidyl-1D-myo-inositol 4,5-bisphosphate (1-18:1, 2-18:1) [cytoplasm] -> 1-phosphatidyl-1D-myo-inositol 4,5-bisphosphate (1-18:1, 2-18:1) [nucleus]. 1-phosphatidyl-1D-myo-inositol 4,5-bisphosphate (1-18:1, 2-18:1) transport, nucleus-cytoplasm (reversible), no gene assigned.
- 1-phosphatidyl-1D-myo-inositol 4,5-bisphosphate (1-18:1, 2-18:1) [nucleus] -> 1-phosphatidyl-1D-myo-inositol 4,5-bisphosphate (1-18:1, 2-18:1) [cytoplasm]. 1-phosphatidyl-1D-myo-inositol 4,5-bisphosphate (1-18:1, 2-18:1) transport, nucleus-cytoplasm, no gene assigned.
- 1-phosphatidyl-1D-myo-inositol 4-phosphate (1-16:0, 2-16:1) [cell envelope] -> 1-phosphatidyl-1D-myo-inositol 4-phosphate (1-16:0, 2-16:1) [cytoplasm]. 1-phosphatidyl-1D-myo-inositol 4-phosphate (1-16:0, 2-16:1) transport, cell envelope-cytoplasm, no gene assigned.
- 1-phosphatidyl-1D-myo-inositol 4-phosphate (1-16:0, 2-16:1) [cytoplasm] -> 1-phosphatidyl-1D-myo-inositol 4-phosphate (1-16:0, 2-16:1) [cell envelope]. 1-phosphatidyl-1D-myo-inositol 4-phosphate (1-16:0, 2-16:1) transport, cell envelope-cytoplasm (reversible), no gene assigned.
- 1-phosphatidyl-1D-myo-inositol 4-phosphate (1-16:0, 2-16:1) [cell envelope] -> 1-phosphatidyl-1D-myo-inositol 4-phosphate (1-16:0, 2-16:1) [endoplasmic reticulum membrane]. 1-phosphatidyl-1D-myo-inositol 4-phosphate (1-16:0, 2-16:1) transport, cell envelope-ER membrane, no gene assigned.
- 1-phosphatidyl-1D-myo-inositol 4-phosphate (1-16:0, 2-16:1) [endoplasmic reticulum membrane] -> 1-phosphatidyl-1D-myo-inositol 4-phosphate (1-16:0, 2-16:1) [cell envelope]. 1-phosphatidyl-1D-myo-inositol 4-phosphate (1-16:0, 2-16:1) transport, cell envelope-ER membrane (reversible), no gene assigned.
- 1-phosphatidyl-1D-myo-inositol 4-phosphate (1-16:1, 2-16:1) [cell envelope] -> 1-phosphatidyl-1D-myo-inositol 4-phosphate (1-16:1, 2-16:1) [cytoplasm]. 1-phosphatidyl-1D-myo-inositol 4-phosphate (1-16:1, 2-16:1) transport, cell envelope-cytoplasm, no gene assigned.
- 1-phosphatidyl-1D-myo-inositol 4-phosphate (1-16:1, 2-16:1) [cytoplasm] -> 1-phosphatidyl-1D-myo-inositol 4-phosphate (1-16:1, 2-16:1) [cell envelope]. 1-phosphatidyl-1D-myo-inositol 4-phosphate (1-16:1, 2-16:1) transport, cell envelope-cytoplasm (reversible), no gene assigned.
- 1-phosphatidyl-1D-myo-inositol 4-phosphate (1-16:1, 2-16:1) [cell envelope] -> 1-phosphatidyl-1D-myo-inositol 4-phosphate (1-16:1, 2-16:1) [endoplasmic reticulum membrane]. 1-phosphatidyl-1D-myo-inositol 4-phosphate (1-16:1, 2-16:1) transport, cell envelope-ER membrane, no gene assigned.
- 1-phosphatidyl-1D-myo-inositol 4-phosphate (1-16:1, 2-16:1) [endoplasmic reticulum membrane] -> 1-phosphatidyl-1D-myo-inositol 4-phosphate (1-16:1, 2-16:1) [cell envelope]. 1-phosphatidyl-1D-myo-inositol 4-phosphate (1-16:1, 2-16:1) transport, cell envelope-ER membrane (reversible), no gene assigned.
- 1-phosphatidyl-1D-myo-inositol 4-phosphate (1-18:0, 2-16:1) [cell envelope] -> 1-phosphatidyl-1D-myo-inositol 4-phosphate (1-18:0, 2-16:1) [cytoplasm]. 1-phosphatidyl-1D-myo-inositol 4-phosphate (1-18:0, 2-16:1) transport, cell envelope-cytoplasm, no gene assigned.
- 1-phosphatidyl-1D-myo-inositol 4-phosphate (1-18:0, 2-16:1) [cytoplasm] -> 1-phosphatidyl-1D-myo-inositol 4-phosphate (1-18:0, 2-16:1) [cell envelope]. 1-phosphatidyl-1D-myo-inositol 4-phosphate (1-18:0, 2-16:1) transport, cell envelope-cytoplasm (reversible), no gene assigned.
- 1-phosphatidyl-1D-myo-inositol 4-phosphate (1-18:0, 2-16:1) [cell envelope] -> 1-phosphatidyl-1D-myo-inositol 4-phosphate (1-18:0, 2-16:1) [endoplasmic reticulum membrane]. 1-phosphatidyl-1D-myo-inositol 4-phosphate (1-18:0, 2-16:1) transport, cell envelope-ER membrane, no gene assigned.
- 1-phosphatidyl-1D-myo-inositol 4-phosphate (1-18:0, 2-16:1) [endoplasmic reticulum membrane] -> 1-phosphatidyl-1D-myo-inositol 4-phosphate (1-18:0, 2-16:1) [cell envelope]. 1-phosphatidyl-1D-myo-inositol 4-phosphate (1-18:0, 2-16:1) transport, cell envelope-ER membrane (reversible), no gene assigned.
- 1-phosphatidyl-1D-myo-inositol 4-phosphate (1-18:1, 2-16:1) [cell envelope] -> 1-phosphatidyl-1D-myo-inositol 4-phosphate (1-18:1, 2-16:1) [cytoplasm]. 1-phosphatidyl-1D-myo-inositol 4-phosphate (1-18:1, 2-16:1) transport, cell envelope-cytoplasm, no gene assigned.
- 1-phosphatidyl-1D-myo-inositol 4-phosphate (1-18:1, 2-16:1) [cytoplasm] -> 1-phosphatidyl-1D-myo-inositol 4-phosphate (1-18:1, 2-16:1) [cell envelope]. 1-phosphatidyl-1D-myo-inositol 4-phosphate (1-18:1, 2-16:1) transport, cell envelope-cytoplasm (reversible), no gene assigned.
- 1-phosphatidyl-1D-myo-inositol 4-phosphate (1-18:1, 2-16:1) [cell envelope] -> 1-phosphatidyl-1D-myo-inositol 4-phosphate (1-18:1, 2-16:1) [endoplasmic reticulum membrane]. 1-phosphatidyl-1D-myo-inositol 4-phosphate (1-18:1, 2-16:1) transport, cell envelope-ER membrane, no gene assigned.
- 1-phosphatidyl-1D-myo-inositol 4-phosphate (1-18:1, 2-16:1) [endoplasmic reticulum membrane] -> 1-phosphatidyl-1D-myo-inositol 4-phosphate (1-18:1, 2-16:1) [cell envelope]. 1-phosphatidyl-1D-myo-inositol 4-phosphate (1-18:1, 2-16:1) transport, cell envelope-ER membrane (reversible), no gene assigned.
- 1-phosphatidyl-1D-myo-inositol 4-phosphate (1-16:0, 2-18:1) [cell envelope] -> 1-phosphatidyl-1D-myo-inositol 4-phosphate (1-16:0, 2-18:1) [cytoplasm]. 1-phosphatidyl-1D-myo-inositol 4-phosphate (1-16:0, 2-18:1) transport, cell envelope-cytoplasm, no gene assigned.
- 1-phosphatidyl-1D-myo-inositol 4-phosphate (1-16:0, 2-18:1) [cytoplasm] -> 1-phosphatidyl-1D-myo-inositol 4-phosphate (1-16:0, 2-18:1) [cell envelope]. 1-phosphatidyl-1D-myo-inositol 4-phosphate (1-16:0, 2-18:1) transport, cell envelope-cytoplasm (reversible), no gene assigned.
- 1-phosphatidyl-1D-myo-inositol 4-phosphate (1-16:0, 2-18:1) [cell envelope] -> 1-phosphatidyl-1D-myo-inositol 4-phosphate (1-16:0, 2-18:1) [endoplasmic reticulum membrane]. 1-phosphatidyl-1D-myo-inositol 4-phosphate (1-16:0, 2-18:1) transport, cell envelope-ER membrane, no gene assigned.
- 1-phosphatidyl-1D-myo-inositol 4-phosphate (1-16:0, 2-18:1) [endoplasmic reticulum membrane] -> 1-phosphatidyl-1D-myo-inositol 4-phosphate (1-16:0, 2-18:1) [cell envelope]. 1-phosphatidyl-1D-myo-inositol 4-phosphate (1-16:0, 2-18:1) transport, cell envelope-ER membrane (reversible), no gene assigned.
- 1-phosphatidyl-1D-myo-inositol 4-phosphate (1-16:1, 2-18:1) [cell envelope] -> 1-phosphatidyl-1D-myo-inositol 4-phosphate (1-16:1, 2-18:1) [cytoplasm]. 1-phosphatidyl-1D-myo-inositol 4-phosphate (1-16:1, 2-18:1) transport, cell envelope-cytoplasm, no gene assigned.
- 1-phosphatidyl-1D-myo-inositol 4-phosphate (1-16:1, 2-18:1) [cytoplasm] -> 1-phosphatidyl-1D-myo-inositol 4-phosphate (1-16:1, 2-18:1) [cell envelope]. 1-phosphatidyl-1D-myo-inositol 4-phosphate (1-16:1, 2-18:1) transport, cell envelope-cytoplasm (reversible), no gene assigned.
- 1-phosphatidyl-1D-myo-inositol 4-phosphate (1-16:1, 2-18:1) [cell envelope] -> 1-phosphatidyl-1D-myo-inositol 4-phosphate (1-16:1, 2-18:1) [endoplasmic reticulum membrane]. 1-phosphatidyl-1D-myo-inositol 4-phosphate (1-16:1, 2-18:1) transport, cell envelope-ER membrane, no gene assigned.
- 1-phosphatidyl-1D-myo-inositol 4-phosphate (1-16:1, 2-18:1) [endoplasmic reticulum membrane] -> 1-phosphatidyl-1D-myo-inositol 4-phosphate (1-16:1, 2-18:1) [cell envelope]. 1-phosphatidyl-1D-myo-inositol 4-phosphate (1-16:1, 2-18:1) transport, cell envelope-ER membrane (reversible), no gene assigned.
- 1-phosphatidyl-1D-myo-inositol 4-phosphate (1-18:0, 2-18:1) [cell envelope] -> 1-phosphatidyl-1D-myo-inositol 4-phosphate (1-18:0, 2-18:1) [cytoplasm]. 1-phosphatidyl-1D-myo-inositol 4-phosphate (1-18:0, 2-18:1) transport, cell envelope-cytoplasm, no gene assigned.
- 1-phosphatidyl-1D-myo-inositol 4-phosphate (1-18:0, 2-18:1) [cytoplasm] -> 1-phosphatidyl-1D-myo-inositol 4-phosphate (1-18:0, 2-18:1) [cell envelope]. 1-phosphatidyl-1D-myo-inositol 4-phosphate (1-18:0, 2-18:1) transport, cell envelope-cytoplasm (reversible), no gene assigned.
- 1-phosphatidyl-1D-myo-inositol 4-phosphate (1-18:0, 2-18:1) [cell envelope] -> 1-phosphatidyl-1D-myo-inositol 4-phosphate (1-18:0, 2-18:1) [endoplasmic reticulum membrane]. 1-phosphatidyl-1D-myo-inositol 4-phosphate (1-18:0, 2-18:1) transport, cell envelope-ER membrane, no gene assigned.
- 1-phosphatidyl-1D-myo-inositol 4-phosphate (1-18:0, 2-18:1) [endoplasmic reticulum membrane] -> 1-phosphatidyl-1D-myo-inositol 4-phosphate (1-18:0, 2-18:1) [cell envelope]. 1-phosphatidyl-1D-myo-inositol 4-phosphate (1-18:0, 2-18:1) transport, cell envelope-ER membrane (reversible), no gene assigned.
- 1-phosphatidyl-1D-myo-inositol 4-phosphate (1-18:1, 2-18:1) [cell envelope] -> 1-phosphatidyl-1D-myo-inositol 4-phosphate (1-18:1, 2-18:1) [cytoplasm]. 1-phosphatidyl-1D-myo-inositol 4-phosphate (1-18:1, 2-18:1) transport, cell envelope-cytoplasm, no gene assigned.
- 1-phosphatidyl-1D-myo-inositol 4-phosphate (1-18:1, 2-18:1) [cytoplasm] -> 1-phosphatidyl-1D-myo-inositol 4-phosphate (1-18:1, 2-18:1) [cell envelope]. 1-phosphatidyl-1D-myo-inositol 4-phosphate (1-18:1, 2-18:1) transport, cell envelope-cytoplasm (reversible), no gene assigned.
- 1-phosphatidyl-1D-myo-inositol 4-phosphate (1-18:1, 2-18:1) [cell envelope] -> 1-phosphatidyl-1D-myo-inositol 4-phosphate (1-18:1, 2-18:1) [endoplasmic reticulum membrane]. 1-phosphatidyl-1D-myo-inositol 4-phosphate (1-18:1, 2-18:1) transport, cell envelope-ER membrane, no gene assigned.
- 1-phosphatidyl-1D-myo-inositol 4-phosphate (1-18:1, 2-18:1) [endoplasmic reticulum membrane] -> 1-phosphatidyl-1D-myo-inositol 4-phosphate (1-18:1, 2-18:1) [cell envelope]. 1-phosphatidyl-1D-myo-inositol 4-phosphate (1-18:1, 2-18:1) transport, cell envelope-ER membrane (reversible), no gene assigned.
- 1-phosphatidyl-1D-myo-inositol 3,5-bisphosphate (1-16:0, 2-16:1) [vacuolar membrane] -> 1-phosphatidyl-1D-myo-inositol 3,5-bisphosphate (1-16:0, 2-16:1) [cytoplasm]. 1-phosphatidyl-1D-myo-inositol 3,5-bisphosphate (1-16:0, 2-16:1) transport, vacuolar membrane-cytoplasm, no gene assigned.
- 1-phosphatidyl-1D-myo-inositol 3,5-bisphosphate (1-16:0, 2-16:1) [cytoplasm] -> 1-phosphatidyl-1D-myo-inositol 3,5-bisphosphate (1-16:0, 2-16:1) [vacuolar membrane]. 1-phosphatidyl-1D-myo-inositol 3,5-bisphosphate (1-16:0, 2-16:1) transport, vacuolar membrane-cytoplasm (reversible), no gene assigned.
- 1-phosphatidyl-1D-myo-inositol 3,5-bisphosphate (1-16:0, 2-16:1) [vacuolar membrane] -> 1-phosphatidyl-1D-myo-inositol 3,5-bisphosphate (1-16:0, 2-16:1) [cell envelope]. 1-phosphatidyl-1D-myo-inositol 3,5-bisphosphate (1-16:0, 2-16:1) transport, vacuolar membrane-cell envelope, no gene assigned.
- 1-phosphatidyl-1D-myo-inositol 3,5-bisphosphate (1-16:0, 2-16:1) [cell envelope] -> 1-phosphatidyl-1D-myo-inositol 3,5-bisphosphate (1-16:0, 2-16:1) [vacuolar membrane]. 1-phosphatidyl-1D-myo-inositol 3,5-bisphosphate (1-16:0, 2-16:1) transport, vacuolar membrane-cell envelope (reversible), no gene assigned.
- 1-phosphatidyl-1D-myo-inositol 3,5-bisphosphate (1-16:1, 2-16:1) [vacuolar membrane] -> 1-phosphatidyl-1D-myo-inositol 3,5-bisphosphate (1-16:1, 2-16:1) [cytoplasm]. 1-phosphatidyl-1D-myo-inositol 3,5-bisphosphate (1-16:1, 2-16:1) transport, vacuolar membrane-cytoplasm, no gene assigned.
- 1-phosphatidyl-1D-myo-inositol 3,5-bisphosphate (1-16:1, 2-16:1) [cytoplasm] -> 1-phosphatidyl-1D-myo-inositol 3,5-bisphosphate (1-16:1, 2-16:1) [vacuolar membrane]. 1-phosphatidyl-1D-myo-inositol 3,5-bisphosphate (1-16:1, 2-16:1) transport, vacuolar membrane-cytoplasm (reversible), no gene assigned.
- 1-phosphatidyl-1D-myo-inositol 3,5-bisphosphate (1-16:1, 2-16:1) [vacuolar membrane] -> 1-phosphatidyl-1D-myo-inositol 3,5-bisphosphate (1-16:1, 2-16:1) [cell envelope]. 1-phosphatidyl-1D-myo-inositol 3,5-bisphosphate (1-16:1, 2-16:1) transport, vacuolar membrane-cell envelope, no gene assigned.
- 1-phosphatidyl-1D-myo-inositol 3,5-bisphosphate (1-16:1, 2-16:1) [cell envelope] -> 1-phosphatidyl-1D-myo-inositol 3,5-bisphosphate (1-16:1, 2-16:1) [vacuolar membrane]. 1-phosphatidyl-1D-myo-inositol 3,5-bisphosphate (1-16:1, 2-16:1) transport, vacuolar membrane-cell envelope (reversible), no gene assigned.
- 1-phosphatidyl-1D-myo-inositol 3,5-bisphosphate (1-18:0, 2-16:1) [vacuolar membrane] -> 1-phosphatidyl-1D-myo-inositol 3,5-bisphosphate (1-18:0, 2-16:1) [cytoplasm]. 1-phosphatidyl-1D-myo-inositol 3,5-bisphosphate (1-18:0, 2-16:1) transport, vacuolar membrane-cytoplasm, no gene assigned.
- 1-phosphatidyl-1D-myo-inositol 3,5-bisphosphate (1-18:0, 2-16:1) [cytoplasm] -> 1-phosphatidyl-1D-myo-inositol 3,5-bisphosphate (1-18:0, 2-16:1) [vacuolar membrane]. 1-phosphatidyl-1D-myo-inositol 3,5-bisphosphate (1-18:0, 2-16:1) transport, vacuolar membrane-cytoplasm (reversible), no gene assigned.
- 1-phosphatidyl-1D-myo-inositol 3,5-bisphosphate (1-18:0, 2-16:1) [vacuolar membrane] -> 1-phosphatidyl-1D-myo-inositol 3,5-bisphosphate (1-18:0, 2-16:1) [cell envelope]. 1-phosphatidyl-1D-myo-inositol 3,5-bisphosphate (1-18:0, 2-16:1) transport, vacuolar membrane-cell envelope, no gene assigned.
- 1-phosphatidyl-1D-myo-inositol 3,5-bisphosphate (1-18:0, 2-16:1) [cell envelope] -> 1-phosphatidyl-1D-myo-inositol 3,5-bisphosphate (1-18:0, 2-16:1) [vacuolar membrane]. 1-phosphatidyl-1D-myo-inositol 3,5-bisphosphate (1-18:0, 2-16:1) transport, vacuolar membrane-cell envelope (reversible), no gene assigned.
- 1-phosphatidyl-1D-myo-inositol 3,5-bisphosphate (1-18:1, 2-16:1) [vacuolar membrane] -> 1-phosphatidyl-1D-myo-inositol 3,5-bisphosphate (1-18:1, 2-16:1) [cytoplasm]. 1-phosphatidyl-1D-myo-inositol 3,5-bisphosphate (1-18:1, 2-16:1) transport, vacuolar membrane-cytoplasm, no gene assigned.
- 1-phosphatidyl-1D-myo-inositol 3,5-bisphosphate (1-18:1, 2-16:1) [cytoplasm] -> 1-phosphatidyl-1D-myo-inositol 3,5-bisphosphate (1-18:1, 2-16:1) [vacuolar membrane]. 1-phosphatidyl-1D-myo-inositol 3,5-bisphosphate (1-18:1, 2-16:1) transport, vacuolar membrane-cytoplasm (reversible), no gene assigned.
- 1-phosphatidyl-1D-myo-inositol 3,5-bisphosphate (1-18:1, 2-16:1) [vacuolar membrane] -> 1-phosphatidyl-1D-myo-inositol 3,5-bisphosphate (1-18:1, 2-16:1) [cell envelope]. 1-phosphatidyl-1D-myo-inositol 3,5-bisphosphate (1-18:1, 2-16:1) transport, vacuolar membrane-cell envelope, no gene assigned.
- 1-phosphatidyl-1D-myo-inositol 3,5-bisphosphate (1-18:1, 2-16:1) [cell envelope] -> 1-phosphatidyl-1D-myo-inositol 3,5-bisphosphate (1-18:1, 2-16:1) [vacuolar membrane]. 1-phosphatidyl-1D-myo-inositol 3,5-bisphosphate (1-18:1, 2-16:1) transport, vacuolar membrane-cell envelope (reversible), no gene assigned.
- 1-phosphatidyl-1D-myo-inositol 3,5-bisphosphate (1-16:0, 2-18:1) [vacuolar membrane] -> 1-phosphatidyl-1D-myo-inositol 3,5-bisphosphate (1-16:0, 2-18:1) [cytoplasm]. 1-phosphatidyl-1D-myo-inositol 3,5-bisphosphate (1-16:0, 2-18:1) transport, vacuolar membrane-cytoplasm, no gene assigned.
- 1-phosphatidyl-1D-myo-inositol 3,5-bisphosphate (1-16:0, 2-18:1) [cytoplasm] -> 1-phosphatidyl-1D-myo-inositol 3,5-bisphosphate (1-16:0, 2-18:1) [vacuolar membrane]. 1-phosphatidyl-1D-myo-inositol 3,5-bisphosphate (1-16:0, 2-18:1) transport, vacuolar membrane-cytoplasm (reversible), no gene assigned.
- 1-phosphatidyl-1D-myo-inositol 3,5-bisphosphate (1-16:0, 2-18:1) [vacuolar membrane] -> 1-phosphatidyl-1D-myo-inositol 3,5-bisphosphate (1-16:0, 2-18:1) [cell envelope]. 1-phosphatidyl-1D-myo-inositol 3,5-bisphosphate (1-16:0, 2-18:1) transport, vacuolar membrane-cell envelope, no gene assigned.
- 1-phosphatidyl-1D-myo-inositol 3,5-bisphosphate (1-16:0, 2-18:1) [cell envelope] -> 1-phosphatidyl-1D-myo-inositol 3,5-bisphosphate (1-16:0, 2-18:1) [vacuolar membrane]. 1-phosphatidyl-1D-myo-inositol 3,5-bisphosphate (1-16:0, 2-18:1) transport, vacuolar membrane-cell envelope (reversible), no gene assigned.
- 1-phosphatidyl-1D-myo-inositol 3,5-bisphosphate (1-16:1, 2-18:1) [vacuolar membrane] -> 1-phosphatidyl-1D-myo-inositol 3,5-bisphosphate (1-16:1, 2-18:1) [cytoplasm]. 1-phosphatidyl-1D-myo-inositol 3,5-bisphosphate (1-16:1, 2-18:1) transport, vacuolar membrane-cytoplasm, no gene assigned.
- 1-phosphatidyl-1D-myo-inositol 3,5-bisphosphate (1-16:1, 2-18:1) [cytoplasm] -> 1-phosphatidyl-1D-myo-inositol 3,5-bisphosphate (1-16:1, 2-18:1) [vacuolar membrane]. 1-phosphatidyl-1D-myo-inositol 3,5-bisphosphate (1-16:1, 2-18:1) transport, vacuolar membrane-cytoplasm (reversible), no gene assigned.
- 1-phosphatidyl-1D-myo-inositol 3,5-bisphosphate (1-16:1, 2-18:1) [vacuolar membrane] -> 1-phosphatidyl-1D-myo-inositol 3,5-bisphosphate (1-16:1, 2-18:1) [cell envelope]. 1-phosphatidyl-1D-myo-inositol 3,5-bisphosphate (1-16:1, 2-18:1) transport, vacuolar membrane-cell envelope, no gene assigned.
- 1-phosphatidyl-1D-myo-inositol 3,5-bisphosphate (1-16:1, 2-18:1) [cell envelope] -> 1-phosphatidyl-1D-myo-inositol 3,5-bisphosphate (1-16:1, 2-18:1) [vacuolar membrane]. 1-phosphatidyl-1D-myo-inositol 3,5-bisphosphate (1-16:1, 2-18:1) transport, vacuolar membrane-cell envelope (reversible), no gene assigned.
- 1-phosphatidyl-1D-myo-inositol 3,5-bisphosphate (1-18:0, 2-18:1) [vacuolar membrane] -> 1-phosphatidyl-1D-myo-inositol 3,5-bisphosphate (1-18:0, 2-18:1) [cytoplasm]. 1-phosphatidyl-1D-myo-inositol 3,5-bisphosphate (1-18:0, 2-18:1) transport, vacuolar membrane-cytoplasm, no gene assigned.
- 1-phosphatidyl-1D-myo-inositol 3,5-bisphosphate (1-18:0, 2-18:1) [cytoplasm] -> 1-phosphatidyl-1D-myo-inositol 3,5-bisphosphate (1-18:0, 2-18:1) [vacuolar membrane]. 1-phosphatidyl-1D-myo-inositol 3,5-bisphosphate (1-18:0, 2-18:1) transport, vacuolar membrane-cytoplasm (reversible), no gene assigned.
- 1-phosphatidyl-1D-myo-inositol 3,5-bisphosphate (1-18:0, 2-18:1) [vacuolar membrane] -> 1-phosphatidyl-1D-myo-inositol 3,5-bisphosphate (1-18:0, 2-18:1) [cell envelope]. 1-phosphatidyl-1D-myo-inositol 3,5-bisphosphate (1-18:0, 2-18:1) transport, vacuolar membrane-cell envelope, no gene assigned.
- 1-phosphatidyl-1D-myo-inositol 3,5-bisphosphate (1-18:0, 2-18:1) [cell envelope] -> 1-phosphatidyl-1D-myo-inositol 3,5-bisphosphate (1-18:0, 2-18:1) [vacuolar membrane]. 1-phosphatidyl-1D-myo-inositol 3,5-bisphosphate (1-18:0, 2-18:1) transport, vacuolar membrane-cell envelope (reversible), no gene assigned.
- 1-phosphatidyl-1D-myo-inositol 3,5-bisphosphate (1-18:1, 2-18:1) [vacuolar membrane] -> 1-phosphatidyl-1D-myo-inositol 3,5-bisphosphate (1-18:1, 2-18:1) [cytoplasm]. 1-phosphatidyl-1D-myo-inositol 3,5-bisphosphate (1-18:1, 2-18:1) transport, vacuolar membrane-cytoplasm, no gene assigned.
- 1-phosphatidyl-1D-myo-inositol 3,5-bisphosphate (1-18:1, 2-18:1) [cytoplasm] -> 1-phosphatidyl-1D-myo-inositol 3,5-bisphosphate (1-18:1, 2-18:1) [vacuolar membrane]. 1-phosphatidyl-1D-myo-inositol 3,5-bisphosphate (1-18:1, 2-18:1) transport, vacuolar membrane-cytoplasm (reversible), no gene assigned.
- 1-phosphatidyl-1D-myo-inositol 3,5-bisphosphate (1-18:1, 2-18:1) [vacuolar membrane] -> 1-phosphatidyl-1D-myo-inositol 3,5-bisphosphate (1-18:1, 2-18:1) [cell envelope]. 1-phosphatidyl-1D-myo-inositol 3,5-bisphosphate (1-18:1, 2-18:1) transport, vacuolar membrane-cell envelope, no gene assigned.
- 1-phosphatidyl-1D-myo-inositol 3,5-bisphosphate (1-18:1, 2-18:1) [cell envelope] -> 1-phosphatidyl-1D-myo-inositol 3,5-bisphosphate (1-18:1, 2-18:1) [vacuolar membrane]. 1-phosphatidyl-1D-myo-inositol 3,5-bisphosphate (1-18:1, 2-18:1) transport, vacuolar membrane-cell envelope (reversible), no gene assigned.
- triglyceride (1-16:0, 2-16:1, 3-16:0) [endoplasmic reticulum membrane] -> triglyceride (1-16:0, 2-16:1, 3-16:0) [lipid particle]. TAG (1-16:0, 2-16:1, 3-16:0) transport, ER membrane-lipid particle, no gene assigned.
- triglyceride (1-16:0, 2-16:1, 3-16:0) [lipid particle] -> triglyceride (1-16:0, 2-16:1, 3-16:0) [endoplasmic reticulum membrane]. TAG (1-16:0, 2-16:1, 3-16:0) transport, ER membrane-lipid particle (reversible), no gene assigned.
- triglyceride (1-16:0, 2-16:1, 3-16:1) [endoplasmic reticulum membrane] -> triglyceride (1-16:0, 2-16:1, 3-16:1) [lipid particle]. TAG (1-16:0, 2-16:1, 3-16:1) transport, ER membrane-lipid particle, no gene assigned.
- triglyceride (1-16:0, 2-16:1, 3-16:1) [lipid particle] -> triglyceride (1-16:0, 2-16:1, 3-16:1) [endoplasmic reticulum membrane]. TAG (1-16:0, 2-16:1, 3-16:1) transport, ER membrane-lipid particle (reversible), no gene assigned.
- triglyceride (1-16:0, 2-16:1, 3-18:0) [endoplasmic reticulum membrane] -> triglyceride (1-16:0, 2-16:1, 3-18:0) [lipid particle]. TAG (1-16:0, 2-16:1, 3-18:0) transport, ER membrane-lipid particle, no gene assigned.
- triglyceride (1-16:0, 2-16:1, 3-18:0) [lipid particle] -> triglyceride (1-16:0, 2-16:1, 3-18:0) [endoplasmic reticulum membrane]. TAG (1-16:0, 2-16:1, 3-18:0) transport, ER membrane-lipid particle (reversible), no gene assigned.
- triglyceride (1-16:0, 2-16:1, 3-18:1) [endoplasmic reticulum membrane] -> triglyceride (1-16:0, 2-16:1, 3-18:1) [lipid particle]. TAG (1-16:0, 2-16:1, 3-18:1) transport, ER membrane-lipid particle, no gene assigned.
- triglyceride (1-16:0, 2-16:1, 3-18:1) [lipid particle] -> triglyceride (1-16:0, 2-16:1, 3-18:1) [endoplasmic reticulum membrane]. TAG (1-16:0, 2-16:1, 3-18:1) transport, ER membrane-lipid particle (reversible), no gene assigned.
- triglyceride (1-16:1, 2-16:1, 3-16:0) [endoplasmic reticulum membrane] -> triglyceride (1-16:1, 2-16:1, 3-16:0) [lipid particle]. TAG (1-16:1, 2-16:1, 3-16:0) transport, ER membrane-lipid particle, no gene assigned.
- triglyceride (1-16:1, 2-16:1, 3-16:0) [lipid particle] -> triglyceride (1-16:1, 2-16:1, 3-16:0) [endoplasmic reticulum membrane]. TAG (1-16:1, 2-16:1, 3-16:0) transport, ER membrane-lipid particle (reversible), no gene assigned.
- triglyceride (1-16:1, 2-16:1, 3-16:1) [endoplasmic reticulum membrane] -> triglyceride (1-16:1, 2-16:1, 3-16:1) [lipid particle]. TAG (1-16:1, 2-16:1, 3-16:1) transport, ER membrane-lipid particle, no gene assigned.
- triglyceride (1-16:1, 2-16:1, 3-16:1) [lipid particle] -> triglyceride (1-16:1, 2-16:1, 3-16:1) [endoplasmic reticulum membrane]. TAG (1-16:1, 2-16:1, 3-16:1) transport, ER membrane-lipid particle (reversible), no gene assigned.
- triglyceride (1-16:1, 2-16:1, 3-18:0) [endoplasmic reticulum membrane] -> triglyceride (1-16:1, 2-16:1, 3-18:0) [lipid particle]. TAG (1-16:1, 2-16:1, 3-18:0) transport, ER membrane-lipid particle, no gene assigned.
- triglyceride (1-16:1, 2-16:1, 3-18:0) [lipid particle] -> triglyceride (1-16:1, 2-16:1, 3-18:0) [endoplasmic reticulum membrane]. TAG (1-16:1, 2-16:1, 3-18:0) transport, ER membrane-lipid particle (reversible), no gene assigned.
- triglyceride (1-16:1, 2-16:1, 3-18:1) [endoplasmic reticulum membrane] -> triglyceride (1-16:1, 2-16:1, 3-18:1) [lipid particle]. TAG (1-16:1, 2-16:1, 3-18:1) transport, ER membrane-lipid particle, no gene assigned.
- triglyceride (1-16:1, 2-16:1, 3-18:1) [lipid particle] -> triglyceride (1-16:1, 2-16:1, 3-18:1) [endoplasmic reticulum membrane]. TAG (1-16:1, 2-16:1, 3-18:1) transport, ER membrane-lipid particle (reversible), no gene assigned.
- triglyceride (1-18:0, 2-16:1, 3-16:0) [endoplasmic reticulum membrane] -> triglyceride (1-18:0, 2-16:1, 3-16:0) [lipid particle]. TAG (1-18:0, 2-16:1, 3-16:0) transport, ER membrane-lipid particle, no gene assigned.
- triglyceride (1-18:0, 2-16:1, 3-16:0) [lipid particle] -> triglyceride (1-18:0, 2-16:1, 3-16:0) [endoplasmic reticulum membrane]. TAG (1-18:0, 2-16:1, 3-16:0) transport, ER membrane-lipid particle (reversible), no gene assigned.
- triglyceride (1-18:0, 2-16:1, 3-16:1) [endoplasmic reticulum membrane] -> triglyceride (1-18:0, 2-16:1, 3-16:1) [lipid particle]. TAG (1-18:0, 2-16:1, 3-16:1) transport, ER membrane-lipid particle, no gene assigned.
- triglyceride (1-18:0, 2-16:1, 3-16:1) [lipid particle] -> triglyceride (1-18:0, 2-16:1, 3-16:1) [endoplasmic reticulum membrane]. TAG (1-18:0, 2-16:1, 3-16:1) transport, ER membrane-lipid particle (reversible), no gene assigned.
- triglyceride (1-18:0, 2-16:1, 3-18:0) [endoplasmic reticulum membrane] -> triglyceride (1-18:0, 2-16:1, 3-18:0) [lipid particle]. TAG (1-18:0, 2-16:1, 3-18:0) transport, ER membrane-lipid particle, no gene assigned.
- triglyceride (1-18:0, 2-16:1, 3-18:0) [lipid particle] -> triglyceride (1-18:0, 2-16:1, 3-18:0) [endoplasmic reticulum membrane]. TAG (1-18:0, 2-16:1, 3-18:0) transport, ER membrane-lipid particle (reversible), no gene assigned.
- triglyceride (1-18:0, 2-16:1, 3-18:1) [endoplasmic reticulum membrane] -> triglyceride (1-18:0, 2-16:1, 3-18:1) [lipid particle]. TAG (1-18:0, 2-16:1, 3-18:1) transport, ER membrane-lipid particle, no gene assigned.
- triglyceride (1-18:0, 2-16:1, 3-18:1) [lipid particle] -> triglyceride (1-18:0, 2-16:1, 3-18:1) [endoplasmic reticulum membrane]. TAG (1-18:0, 2-16:1, 3-18:1) transport, ER membrane-lipid particle (reversible), no gene assigned.
- triglyceride (1-18:1, 2-16:1, 3-16:0) [endoplasmic reticulum membrane] -> triglyceride (1-18:1, 2-16:1, 3-16:0) [lipid particle]. TAG (1-18:1, 2-16:1, 3-16:0) transport, ER membrane-lipid particle, no gene assigned.
- triglyceride (1-18:1, 2-16:1, 3-16:0) [lipid particle] -> triglyceride (1-18:1, 2-16:1, 3-16:0) [endoplasmic reticulum membrane]. TAG (1-18:1, 2-16:1, 3-16:0) transport, ER membrane-lipid particle (reversible), no gene assigned.
- triglyceride (1-18:1, 2-16:1, 3-16:1) [endoplasmic reticulum membrane] -> triglyceride (1-18:1, 2-16:1, 3-16:1) [lipid particle]. TAG (1-18:1, 2-16:1, 3-16:1) transport, ER membrane-lipid particle, no gene assigned.
- triglyceride (1-18:1, 2-16:1, 3-16:1) [lipid particle] -> triglyceride (1-18:1, 2-16:1, 3-16:1) [endoplasmic reticulum membrane]. TAG (1-18:1, 2-16:1, 3-16:1) transport, ER membrane-lipid particle (reversible), no gene assigned.
- triglyceride (1-18:1, 2-16:1, 3-18:0) [endoplasmic reticulum membrane] -> triglyceride (1-18:1, 2-16:1, 3-18:0) [lipid particle]. TAG (1-18:1, 2-16:1, 3-18:0) transport, ER membrane-lipid particle, no gene assigned.
- triglyceride (1-18:1, 2-16:1, 3-18:0) [lipid particle] -> triglyceride (1-18:1, 2-16:1, 3-18:0) [endoplasmic reticulum membrane]. TAG (1-18:1, 2-16:1, 3-18:0) transport, ER membrane-lipid particle (reversible), no gene assigned.
- triglyceride (1-18:1, 2-16:1, 3-18:1) [endoplasmic reticulum membrane] -> triglyceride (1-18:1, 2-16:1, 3-18:1) [lipid particle]. TAG (1-18:1, 2-16:1, 3-18:1) transport, ER membrane-lipid particle, no gene assigned.
- triglyceride (1-18:1, 2-16:1, 3-18:1) [lipid particle] -> triglyceride (1-18:1, 2-16:1, 3-18:1) [endoplasmic reticulum membrane]. TAG (1-18:1, 2-16:1, 3-18:1) transport, ER membrane-lipid particle (reversible), no gene assigned.
- triglyceride (1-16:0, 2-18:1, 3-16:0) [endoplasmic reticulum membrane] -> triglyceride (1-16:0, 2-18:1, 3-16:0) [lipid particle]. TAG (1-16:0, 2-18:1, 3-16:0) transport, ER membrane-lipid particle, no gene assigned.
- triglyceride (1-16:0, 2-18:1, 3-16:0) [lipid particle] -> triglyceride (1-16:0, 2-18:1, 3-16:0) [endoplasmic reticulum membrane]. TAG (1-16:0, 2-18:1, 3-16:0) transport, ER membrane-lipid particle (reversible), no gene assigned.
- triglyceride (1-16:0, 2-18:1, 3-16:1) [endoplasmic reticulum membrane] -> triglyceride (1-16:0, 2-18:1, 3-16:1) [lipid particle]. TAG (1-16:0, 2-18:1, 3-16:1) transport, ER membrane-lipid particle, no gene assigned.
- triglyceride (1-16:0, 2-18:1, 3-16:1) [lipid particle] -> triglyceride (1-16:0, 2-18:1, 3-16:1) [endoplasmic reticulum membrane]. TAG (1-16:0, 2-18:1, 3-16:1) transport, ER membrane-lipid particle (reversible), no gene assigned.
- triglyceride (1-16:0, 2-18:1, 3-18:0) [endoplasmic reticulum membrane] -> triglyceride (1-16:0, 2-18:1, 3-18:0) [lipid particle]. TAG (1-16:0, 2-18:1, 3-18:0) transport, ER membrane-lipid particle, no gene assigned.
- triglyceride (1-16:0, 2-18:1, 3-18:0) [lipid particle] -> triglyceride (1-16:0, 2-18:1, 3-18:0) [endoplasmic reticulum membrane]. TAG (1-16:0, 2-18:1, 3-18:0) transport, ER membrane-lipid particle (reversible), no gene assigned.
- triglyceride (1-16:0, 2-18:1, 3-18:1) [endoplasmic reticulum membrane] -> triglyceride (1-16:0, 2-18:1, 3-18:1) [lipid particle]. TAG (1-16:0, 2-18:1, 3-18:1) transport, ER membrane-lipid particle, no gene assigned.
- triglyceride (1-16:0, 2-18:1, 3-18:1) [lipid particle] -> triglyceride (1-16:0, 2-18:1, 3-18:1) [endoplasmic reticulum membrane]. TAG (1-16:0, 2-18:1, 3-18:1) transport, ER membrane-lipid particle (reversible), no gene assigned.
- triglyceride (1-16:1, 2-18:1, 3-16:0) [endoplasmic reticulum membrane] -> triglyceride (1-16:1, 2-18:1, 3-16:0) [lipid particle]. TAG (1-16:1, 2-18:1, 3-16:0) transport, ER membrane-lipid particle, no gene assigned.
- triglyceride (1-16:1, 2-18:1, 3-16:0) [lipid particle] -> triglyceride (1-16:1, 2-18:1, 3-16:0) [endoplasmic reticulum membrane]. TAG (1-16:1, 2-18:1, 3-16:0) transport, ER membrane-lipid particle (reversible), no gene assigned.
- triglyceride (1-16:1, 2-18:1, 3-16:1) [endoplasmic reticulum membrane] -> triglyceride (1-16:1, 2-18:1, 3-16:1) [lipid particle]. TAG (1-16:1, 2-18:1, 3-16:1) transport, ER membrane-lipid particle, no gene assigned.
- triglyceride (1-16:1, 2-18:1, 3-16:1) [lipid particle] -> triglyceride (1-16:1, 2-18:1, 3-16:1) [endoplasmic reticulum membrane]. TAG (1-16:1, 2-18:1, 3-16:1) transport, ER membrane-lipid particle (reversible), no gene assigned.
- triglyceride (1-16:1, 2-18:1, 3-18:0) [endoplasmic reticulum membrane] -> triglyceride (1-16:1, 2-18:1, 3-18:0) [lipid particle]. TAG (1-16:1, 2-18:1, 3-18:0) transport, ER membrane-lipid particle, no gene assigned.
- triglyceride (1-16:1, 2-18:1, 3-18:0) [lipid particle] -> triglyceride (1-16:1, 2-18:1, 3-18:0) [endoplasmic reticulum membrane]. TAG (1-16:1, 2-18:1, 3-18:0) transport, ER membrane-lipid particle (reversible), no gene assigned.
- triglyceride (1-16:1, 2-18:1, 3-18:1) [endoplasmic reticulum membrane] -> triglyceride (1-16:1, 2-18:1, 3-18:1) [lipid particle]. TAG (1-16:1, 2-18:1, 3-18:1) transport, ER membrane-lipid particle, no gene assigned.
- triglyceride (1-16:1, 2-18:1, 3-18:1) [lipid particle] -> triglyceride (1-16:1, 2-18:1, 3-18:1) [endoplasmic reticulum membrane]. TAG (1-16:1, 2-18:1, 3-18:1) transport, ER membrane-lipid particle (reversible), no gene assigned.
- triglyceride (1-18:0, 2-18:1, 3-16:0) [endoplasmic reticulum membrane] -> triglyceride (1-18:0, 2-18:1, 3-16:0) [lipid particle]. TAG (1-18:0, 2-18:1, 3-16:0) transport, ER membrane-lipid particle, no gene assigned.
- triglyceride (1-18:0, 2-18:1, 3-16:0) [lipid particle] -> triglyceride (1-18:0, 2-18:1, 3-16:0) [endoplasmic reticulum membrane]. TAG (1-18:0, 2-18:1, 3-16:0) transport, ER membrane-lipid particle (reversible), no gene assigned.
- triglyceride (1-18:0, 2-18:1, 3-16:1) [endoplasmic reticulum membrane] -> triglyceride (1-18:0, 2-18:1, 3-16:1) [lipid particle]. TAG (1-18:0, 2-18:1, 3-16:1) transport, ER membrane-lipid particle, no gene assigned.
- triglyceride (1-18:0, 2-18:1, 3-16:1) [lipid particle] -> triglyceride (1-18:0, 2-18:1, 3-16:1) [endoplasmic reticulum membrane]. TAG (1-18:0, 2-18:1, 3-16:1) transport, ER membrane-lipid particle (reversible), no gene assigned.
- triglyceride (1-18:0, 2-18:1, 3-18:0) [endoplasmic reticulum membrane] -> triglyceride (1-18:0, 2-18:1, 3-18:0) [lipid particle]. TAG (1-18:0, 2-18:1, 3-18:0) transport, ER membrane-lipid particle, no gene assigned.
- triglyceride (1-18:0, 2-18:1, 3-18:0) [lipid particle] -> triglyceride (1-18:0, 2-18:1, 3-18:0) [endoplasmic reticulum membrane]. TAG (1-18:0, 2-18:1, 3-18:0) transport, ER membrane-lipid particle (reversible), no gene assigned.
- triglyceride (1-18:0, 2-18:1, 3-18:1) [endoplasmic reticulum membrane] -> triglyceride (1-18:0, 2-18:1, 3-18:1) [lipid particle]. TAG (1-18:0, 2-18:1, 3-18:1) transport, ER membrane-lipid particle, no gene assigned.
- triglyceride (1-18:0, 2-18:1, 3-18:1) [lipid particle] -> triglyceride (1-18:0, 2-18:1, 3-18:1) [endoplasmic reticulum membrane]. TAG (1-18:0, 2-18:1, 3-18:1) transport, ER membrane-lipid particle (reversible), no gene assigned.
- triglyceride (1-18:1, 2-18:1, 3-16:0) [endoplasmic reticulum membrane] -> triglyceride (1-18:1, 2-18:1, 3-16:0) [lipid particle]. TAG (1-18:1, 2-18:1, 3-16:0) transport, ER membrane-lipid particle, no gene assigned.
- triglyceride (1-18:1, 2-18:1, 3-16:0) [lipid particle] -> triglyceride (1-18:1, 2-18:1, 3-16:0) [endoplasmic reticulum membrane]. TAG (1-18:1, 2-18:1, 3-16:0) transport, ER membrane-lipid particle (reversible), no gene assigned.
- triglyceride (1-18:1, 2-18:1, 3-16:1) [endoplasmic reticulum membrane] -> triglyceride (1-18:1, 2-18:1, 3-16:1) [lipid particle]. TAG (1-18:1, 2-18:1, 3-16:1) transport, ER membrane-lipid particle, no gene assigned.
- triglyceride (1-18:1, 2-18:1, 3-16:1) [lipid particle] -> triglyceride (1-18:1, 2-18:1, 3-16:1) [endoplasmic reticulum membrane]. TAG (1-18:1, 2-18:1, 3-16:1) transport, ER membrane-lipid particle (reversible), no gene assigned.
- triglyceride (1-18:1, 2-18:1, 3-18:0) [endoplasmic reticulum membrane] -> triglyceride (1-18:1, 2-18:1, 3-18:0) [lipid particle]. TAG (1-18:1, 2-18:1, 3-18:0) transport, ER membrane-lipid particle, no gene assigned.
- triglyceride (1-18:1, 2-18:1, 3-18:0) [lipid particle] -> triglyceride (1-18:1, 2-18:1, 3-18:0) [endoplasmic reticulum membrane]. TAG (1-18:1, 2-18:1, 3-18:0) transport, ER membrane-lipid particle (reversible), no gene assigned.
- triglyceride (1-18:1, 2-18:1, 3-18:1) [endoplasmic reticulum membrane] -> triglyceride (1-18:1, 2-18:1, 3-18:1) [lipid particle]. TAG (1-18:1, 2-18:1, 3-18:1) transport, ER membrane-lipid particle, no gene assigned.
- triglyceride (1-18:1, 2-18:1, 3-18:1) [lipid particle] -> triglyceride (1-18:1, 2-18:1, 3-18:1) [endoplasmic reticulum membrane]. TAG (1-18:1, 2-18:1, 3-18:1) transport, ER membrane-lipid particle (reversible), no gene assigned.
- ergosteryl palmitoleate [endoplasmic reticulum membrane] -> ergosteryl palmitoleate [lipid particle]. ergosteryl palmitoleate transport, ER membrane-lipid particle, no gene assigned.